Selenocysteinyl-tRNA(Sec) biosynthesis in Desulfonispora thiosulfatigenes DSM 11270

Class: Aminoacyl-tRNA biosynthesis. Proteins placed by automatic annotation (unreviewed entries).

Sub-pathway: L-seryl-tRNA(Sec) from L-serine and tRNA(Sec)
Step 1 of 1: serine--tRNA ligase (EC 6.1.1.11). Genes: serS (SAMN00017405_1697, A0A1W1V269)
  tRNA(Ser) + L-serine + ATP = L-seryl-tRNA(Ser) + AMP + diphosphate + H(+) [RHEA:12292]
  tRNA(Sec) + L-serine + ATP = L-seryl-tRNA(Sec) + AMP + diphosphate + H(+) [RHEA:42580]
